# Protein modification > glycosylation > N-linked glycosylation > paucimannosidic N-glycan formation

Organism: Carpinus fangiana
Source: MapMan bin assignment (PLAZA 5.0)

Protein modification > glycosylation > N-linked glycosylation > paucimannosidic N-glycan formation > beta-N-acetylhexosaminidase (HEXO) (6):
- Cfa001334
- Cfa001539
- Cfa002310
- Cfa005053
- Cfa010693
- Cfa025154

Identifier: 18.1.1.7
Parent bin: Protein modification > glycosylation > N-linked glycosylation
Child terms with annotated genes: Protein modification > glycosylation > N-linked glycosylation > paucimannosidic N-glycan formation > beta-N-acetylhexosaminidase (HEXO) (6)
